Thiamine diphosphate biosynthesis in Gemmobacter megaterium

Class: Cofactor biosynthesis. Proteins placed by automatic annotation (unreviewed entries).

Sub-pathway: 4-methyl-5-(2-phosphoethyl)-thiazole from 5-(2-hydroxyethyl)-4-methylthiazole
Step 1 of 1: hydroxyethylthiazole kinase (EC 2.7.1.50). Genes: thiM (SAMN05421774_102412, A0A1N7M4K7)
  5-(2-hydroxyethyl)-4-methylthiazole + ATP = 4-methyl-5-(2-phosphooxyethyl)-thiazole + ADP + H(+) [RHEA:24212]

Sub-pathway: thiamine phosphate from 4-amino-2-methyl-5-diphosphomethylpyrimidine and 4-methyl-5-(2-phosphoethyl)-thiazole
Step 1 of 1: thiamine phosphate synthase (EC 2.5.1.3). Genes: thiE (SAMN05421774_102411, A0A1N7M4Q8)
  2-[(2R,5Z)-2-carboxy-4-methylthiazol-5(2H)-ylidene]ethyl phosphate + 4-amino-2-methyl-5-(diphosphooxymethyl)pyrimidine + 2 H(+) = thiamine phosphate + CO2 + diphosphate [RHEA:47844]
  2-(2-carboxy-4-methylthiazol-5-yl)ethyl phosphate + 4-amino-2-methyl-5-(diphosphooxymethyl)pyrimidine + 2 H(+) = thiamine phosphate + CO2 + diphosphate [RHEA:47848]
  4-methyl-5-(2-phosphooxyethyl)-thiazole + 4-amino-2-methyl-5-(diphosphooxymethyl)pyrimidine + H(+) = thiamine phosphate + diphosphate [RHEA:22328]

Not placed at a step:
Other members. Genes: SAMN05421774_102410 (A0A1N7M4J1)
